L-valine biosynthesis in Lactococcus fujiensis JCM 16395

Class: Amino-acid biosynthesis. Proteins placed by automatic annotation (unreviewed entries).

Sub-pathway: L-valine from pyruvate
Step 4 of 4: branched-chain-amino-acid transaminase (EC 2.6.1.42). Genes: RT41_GL000398 (A0A2A5RJA9)
  L-isoleucine + 2-oxoglutarate = (S)-3-methyl-2-oxopentanoate + L-glutamate [RHEA:24801]
  L-leucine + 2-oxoglutarate = 4-methyl-2-oxopentanoate + L-glutamate [RHEA:18321]
  L-valine + 2-oxoglutarate = 3-methyl-2-oxobutanoate + L-glutamate [RHEA:24813]
